Organism: Brassica oleracea
Source: MapMan bin assignment (PLAZA 5.0)

Genes assigned to this bin (7):
BolC5t33284H, BolC6t40035H, BolC7t45202H, BolC4t24074H, BolC3t14305H, BolC2t08194H, BolC6t40298H

MapMan bin: RNA processing > RNA modification > pseudouridylation > dual-specificity tRNA/rRNA pseudouridine synthase (RluA)
Identifier: 16.5.3.4
Parent bin: RNA processing > RNA modification > pseudouridylation
